MapMan bin: Phytohormone action > abscisic acid > biosynthesis > neoxanthin synthase (ABA4)
Species: Sorghum bicolor
Database: MapMan bin assignment (PLAZA 5.0)
Identifier: 11.1.1.2
Parent bin: Phytohormone action > abscisic acid > biosynthesis

Genes assigned to this bin (1):
- LOC110434011 (protein MAO HUZI 4, chloroplastic)
